Pyruvate oxidation in Planctopirus limnophila DSM 3776

Genome GCF_000092105.1 (Planctomycetota); 3 of 10 orthologous groups present.

- AceF, Pyruvate/2-oxoglutarate dehydrogenase complex, dihydrolipoamide acyltransferase (E2) component (COG0508; EC 2.3.1.12): PLIM_RS03315 (WP_013108899.1, 417 aa), PLIM_RS06965 (WP_013109615.1, 95 aa), PLIM_RS18175 (WP_013111777.1, 425 aa)
  N(6)-[(R)-dihydrolipoyl]-L-lysyl-[protein] + acetyl-CoA = N(6)-[(R)-S(8)-acetyldihydrolipoyl]-L-lysyl-[protein] + CoA
- AceE, Pyruvate dehydrogenase complex, dehydrogenase (E1) component (COG2609; EC 1.2.4.1): PLIM_RS18170 (WP_013111776.1, 917 aa)
  N(6)-[(R)-lipoyl]-L-lysyl-[protein] + pyruvate + H(+) = N(6)-[(R)-S(8)-acetyldihydrolipoyl]-L-lysyl-[protein] + CO2
- PDC1, TPP-dependent 2-oxoacid decarboxylase, includes indolepyruvate decarboxylase (COG3961; EC 4.1.1.1): PLIM_RS04635 (WP_081440201.1, 601 aa)
  a 2-oxocarboxylate + H(+) = an aldehyde + CO2
Not found in this genome: AcoB (COG0022), PorA (COG0674), PorB (COG1013), PorG (COG1014), AcoA (COG1071), PorD (COG1144), PflD (COG1882)
